Organism: Boechera stricta
Source: PlantRegMap
Method: promoter motif matches that lie in conserved elements or pass the FunTFBS conservation filter

Targets with a functional binding site (FunTFBS) (13):
Bostr.0568s0159, Bostr.10064s0007, Bostr.13129s0479, Bostr.19424s0154, Bostr.23794s0155, Bostr.23794s0747, Bostr.26675s0320, Bostr.27991s0159, Bostr.28625s0226, Bostr.2902s0034, Bostr.2902s0277, Bostr.29044s0068, Bostr.7867s0223

Targets with a motif in a conserved element (77):
Bostr.15697s0472, Bostr.27991s0025, Bostr.20505s0065, Bostr.26675s0387, Bostr.15774s0011, Bostr.26959s0033, Bostr.10273s0459, Bostr.18351s0305, Bostr.11568s0021, Bostr.10199s0136, Bostr.0556s0620, Bostr.7867s0302, Bostr.25219s0406, Bostr.24513s0149, Bostr.19424s0814, Bostr.7867s1088, Bostr.25993s0042, Bostr.2570s0158, Bostr.7867s0648, Bostr.7867s0207, Bostr.3288s0123, Bostr.25463s0094, Bostr.7867s0830, Bostr.23794s0671, Bostr.25542s0226,
Bostr.2570s0252, Bostr.0556s0580, Bostr.12659s0391, Bostr.7867s0233, Bostr.26675s0263, Bostr.14419s0016, Bostr.0597s0185, Bostr.19424s0635, Bostr.13158s0342, Bostr.25542s0209, Bostr.29827s0109, Bostr.0556s0619, Bostr.13158s0343, Bostr.30275s0415, Bostr.18473s0242, Bostr.0597s0175, Bostr.23794s0732, Bostr.7867s1513, Bostr.25542s0175, Bostr.20129s0058, Bostr.0597s0176, Bostr.10689s0063, Bostr.2983s0150, Bostr.5342s0019, Bostr.26959s0157,
Bostr.7867s0069, Bostr.26833s0146, Bostr.20129s0388, Bostr.3148s0055, Bostr.14419s0012, Bostr.7867s0272, Bostr.10040s0122, Bostr.20055s0050, Bostr.27991s0100, Bostr.18351s0391, Bostr.15654s0086, Bostr.29344s0001, Bostr.12659s0035, Bostr.18351s0303, Bostr.22252s0122, Bostr.7867s1491, Bostr.20129s0525, Bostr.20129s0526, Bostr.7867s0299, Bostr.26675s0252, Bostr.0568s0521, Bostr.10089s0014, Bostr.15697s0278, Bostr.25993s0547, Bostr.22157s0011,
Bostr.20505s0037, Bostr.5325s0086

Regulon: Bostr.15774s0206 targets
